Glycerolipid metabolism - Rasiella rasia
KEGG pathway mgel00561
Organism: Rasiella rasia (Prokaryotes > Bacteria > Bacteroidota > Rasiella)
The steps and any description are KEGG's general ones. This genome's genes are matched to them by orthology.
Only part of this genome's gene assignments is listed here.
Class: Metabolism > Lipid metabolism

[Reactions]
* D-Glyceraldehyde <=> D-Glycerate. D-Glyceraldehyde + NAD+ + H2O <=> D-Glycerate + NADH + H+ (R01752, EC 1.2.1.3). Catalysed by aldehyde dehydrogenase (NAD+): G5B37_14860.
* Glycerol <=> D-Glyceraldehyde. Glycerol + NADP+ <=> D-Glyceraldehyde + NADPH + H+ (R01041, EC 1.1.1.2). Catalysed by alcohol dehydrogenase (NADP+): G5B37_02935.
